Secondary metabolism > betaines
Eragrostis curvula, MapMan bin assignment (PLAZA 5.0)

Identifier: 9.3
Parent bin: Secondary metabolism
Child terms with annotated genes: Secondary metabolism > betaines > glycinebetaine biosynthesis (2)

Secondary metabolism > betaines > glycinebetaine biosynthesis (2):
EJB05_41128, EJB05_49008
